Organism: Sphaeramia orbicularis. Proteins placed by automatic annotation (unreviewed entries).

Sub-pathway: IMP from AMP
Step 1 of 1: AMP deaminase (EC 3.5.4.6). Genes: ampd2b (A0A672YVD2), ampd1 (A0A673B5L7), ampd3b (A0A673B8L8), LOC115419466 (A0A673BQE6), ampd3a (A0A673CFI0)
  AMP + H2O + H(+) = IMP + NH4(+) [RHEA:14777]

Sub-pathway: IMP from hypoxanthine
Step 1 of 1: hypoxanthine phosphoribosyltransferase (EC 2.4.2.8). Genes: prtfdc1b (A0A673CDD7)
  IMP + diphosphate = hypoxanthine + 5-phospho-alpha-D-ribose 1-diphosphate [RHEA:17973]
Step 1 of 1: hypoxanthine phosphoribosyltransferase (EC 2.4.2.8). Genes: hprt1 (A0A672YMX2)
  IMP + diphosphate = hypoxanthine + 5-phospho-alpha-D-ribose 1-diphosphate [RHEA:17973]
  GMP + diphosphate = guanine + 5-phospho-alpha-D-ribose 1-diphosphate [RHEA:25424]
Step 1 of 1: hypoxanthine phosphoribosyltransferase (EC 2.4.2.8). Genes: hprt1 (A0A672YMZ3), hprt1l (A0A673AA43)
  GMP + diphosphate = guanine + 5-phospho-alpha-D-ribose 1-diphosphate [RHEA:25424]
  IMP + diphosphate = hypoxanthine + 5-phospho-alpha-D-ribose 1-diphosphate [RHEA:17973]

Not placed at a step:
Other members. Genes: ampd2b (A0A672YWG4), LOC115419466 (A0A673BT63), ampd3a (A0A673CM38)

Pathway: IMP biosynthesis via salvage pathway (purine metabolism) in Sphaeramia orbicularis.
